MapMan bin: Protein homeostasis > ubiquitin-proteasome system > ubiquitin-fold protein deconjugation > ubiquitin deconjugation > UBP deubiquitinase activities > deubiquitinase (UBP22)
Species: Triticum aestivum
Database: MapMan bin assignment (PLAZA 5.0)
Identifier: 19.2.3.1.1.7
Parent bin: Protein homeostasis > ubiquitin-proteasome system > ubiquitin-fold protein deconjugation > ubiquitin deconjugation > UBP deubiquitinase activities

Genes assigned to this bin (3):
- LOC123047134 (ubiquitin C-terminal hydrolase 22-like)
- LOC123054942 (ubiquitin C-terminal hydrolase 22-like)
- LOC123190796 (ubiquitin C-terminal hydrolase 22-like)
